UBXN10: predicted functional interactions
Reactome functional interaction network. Organism: Homo sapiens.

UBXN10 has a predicted functional interaction (classifier score) with NPLOC4 (0.89), UFD1 (0.89), VCP (0.89).